A KEGG organism pathway
Organism: Herbiconiux sp. L3-i23 (Prokaryotes > Bacteria > Actinomycetota > Herbiconiux)
Projected from a reference pathway through KEGG orthologs, so not all of it need apply to this organism.

Reactions
- L-Selenocysteine => L-Alanine + Hydrogen selenide. L-Selenocysteine + Reduced acceptor <=> Hydrogen selenide + L-Alanine + Acceptor (R03599, EC 4.4.1.16). Catalysed by cysteine desulfurase / selenocysteine lyase: csd (L3i23_19870).
- L-Selenocysteine => L-Selenocystathionine. O-Phosphorylhomoserine + L-Selenocysteine <=> L-Selenocystathionine + Orthophosphate (R04944, EC 2.5.1.48). Catalysed by cystathionine gamma-synthase: metB (L3i23_02560).
- L-Selenocystathionine => Selenohomocysteine. L-Selenocystathionine + H2O <=> Selenohomocysteine + Ammonia + Pyruvate (R04941, EC 4.4.1.13). Catalysed by cysteine-S-conjugate beta-lyase: L3i23_21720, L3i23_23280.
- Selenohomocysteine => L-Selenomethionine. Selenohomocysteine + 5-Methyltetrahydropteroyltri-L-glutamate <=> L-Selenomethionine + Tetrahydropteroyltri-L-glutamate (R09365, EC 2.1.1.14). Catalysed by 5-methyltetrahydropteroyltriglutamate--homocysteine methyltransferase: metE (L3i23_20240).
- L-Selenomethionine => Selenomethionyl-tRNA(Met). ATP + L-Selenomethionine + tRNA(Met) <=> AMP + Diphosphate + Selenomethionyl-tRNA(Met) (R04773, EC 6.1.1.10). Catalysed by methionyl-tRNA synthetase: metG (L3i23_24200).
- L-Selenocysteine => L-Selenocystathionine. O-Succinyl-L-homoserine + L-Selenocysteine <=> L-Selenocystathionine + Succinate (R04946, EC 2.5.1.48). Catalysed by cystathionine gamma-synthase: metB.
- Selenite => Hydrogen selenide. Hydrogen selenide + 3 NADP+ + 3 H2O <=> Selenite + 3 NADPH + 5 H+ (R03596, EC 1.8.1.9). Catalysed by thioredoxin reductase (NADPH): L3i23_19160, trxB_2 (L3i23_29730).
- Methylselenic acid => Methaneselenol. 2 NADPH + 2 H+ + Methylselenic acid <=> 2 NADP+ + 2 H2O + Methaneselenol (R09372, EC 1.8.1.9). Catalysed by thioredoxin reductase (NADPH): L3i23_19160, trxB_2.

Name of this pathway: Selenocompound metabolism - Herbiconiux sp. L3-i23
KEGG pathway heh00450
Class: Metabolism > Metabolism of other amino acids
